One subsystem of EMBL GEMs Flectobacillus major DSM 103, a genome-scale metabolic model of Flectobacillus major DSM 103: 4 reactions and 3 genes.
The model file names no subsystems; reactions are grouped by the subsystem or pathway that their identifiers have in BiGG, VMH, KEGG or MetaCyc, so a group may be only a fragment of its pathway.

- DCMP + H+ + H2O <=> DUMP + Ammonium in the cytosol. DCMP deaminase (EC 3.5.4.12), encoded by WP_044171206.1.
- Cytidine + ITP => CMP + H+ + IDP in the cytosol. ITP:cytidine 5'-phosphotransferase (EC 2.7.1.48), encoded by WP_044173343.1.
- H2O + UTP => H+ + Phosphate + UDP in the cytosol. Nucleoside-triphosphatase (UTP) (EC 3.6.1.5), encoded by WP_026994796.1.
- ITP + Uridine => H+ + IDP + UMP in the cytosol. Uridine kinase (ITP:Uridine) (EC 2.7.1.48), encoded by WP_044173343.1.

Genes: WP_044171206.1, WP_044173343.1, WP_026994796.1

Subsystem: Pyrimidine metabolism